Clusters of the STRING functional association network
Organism: Brachypodium distachyon

Mixed, incl. Peptidase C65 Otubain, and ZNRF4 /RNF13/RNF167, PA domain: LOC100825696, A0A0Q3HWP7, LOC100844895, A0A0Q3P1A1, LOC100843428, LOC100842365, LOC100823583, A0A2K2CY89, LOC100834021, A0A2K2DVK3, I1HAE8_BRADI, I1HBE2_BRADI, I1HNR8_BRADI, I1HYU8_BRADI, I1HYX4_BRADI, I1I0A9_BRADI, I1I2F5_BRADI, I1IWJ0_BRADI, I1J3T4_BRADI
ZNRF4 /RNF13/RNF167, PA domain, and Peptidase C65 Otubain: A0A0Q3P1A1, LOC100843428, LOC100823583, LOC100834021, I1HBE2_BRADI, I1I0A9_BRADI, I1IWJ0_BRADI, I1J3T4_BRADI
Coenzyme A transport, and Protein of unknown function DUF674: A0A2K2DVK3, I1HAE8_BRADI, I1HNR8_BRADI, I1HYU8_BRADI, I1HYX4_BRADI
UDP-glucoronosyl and UDP-glucosyl transferase: LOC100837846, LOC100837230, LOC100830171, LOC100824048, LOC100846636, LOC100828694, LOC100824556, A0A0Q3HGG3, A0A0Q3J6N3, A0A0Q3K6W3, A0A0Q3KTA6, LOC100845891, LOC100829064, LOC100835297, LOC100830481, LOC100839745, A0A0Q3RIX7, A0A2K2CT95, LOC100841338, A0A2K2DC39, A0A2K2DFK1, I1GLZ7_BRADI, I1GN53_BRADI, I1GN54_BRADI, I1GP10_BRADI, I1GP14_BRADI, I1GR95_BRADI, I1GTF7_BRADI, I1GU55_BRADI, I1GUC1_BRADI, I1GUC2_BRADI, I1GUC4_BRADI, I1GXN6_BRADI, I1GXP5_BRADI, I1GZI7_BRADI, I1H5A3_BRADI, I1H888_BRADI, I1HF38_BRADI, I1HHD0_BRADI, I1HHY8_BRADI, I1HLA3_BRADI, I1HLZ1_BRADI, I1HQH2_BRADI, I1HQP3_BRADI, I1HR99_BRADI, I1HRA2_BRADI, I1HRA3_BRADI, I1HSL4_BRADI, I1HTQ1_BRADI, I1HZ60_BRADI, I1I1S1_BRADI, I1I2X9_BRADI, I1IBV2_BRADI, I1IKZ0_BRADI, I1IPF1_BRADI, I1ISG9_BRADI, I1ITZ9_BRADI, I1IW15_BRADI, I1IW89_BRADI, I1IZT3_BRADI
UDP-glucoronosyl and UDP-glucosyl transferase: LOC100837846, LOC100837230, LOC100830171, LOC100824048, LOC100846636, LOC100828694, LOC100824556, A0A0Q3HGG3, A0A0Q3J6N3, A0A0Q3K6W3, A0A0Q3KTA6, LOC100829064, LOC100835297, LOC100830481, LOC100839745, A0A2K2CT95, LOC100841338, A0A2K2DC39, A0A2K2DFK1, I1GN53_BRADI, I1GN54_BRADI, I1GP10_BRADI, I1GP14_BRADI, I1GR95_BRADI, I1GTF7_BRADI, I1GUC1_BRADI, I1GUC2_BRADI, I1GUC4_BRADI, I1GXN6_BRADI, I1GXP5_BRADI, I1GZI7_BRADI, I1H5A3_BRADI, I1H888_BRADI, I1HF38_BRADI, I1HHD0_BRADI, I1HLA3_BRADI, I1HLZ1_BRADI, I1HQH2_BRADI, I1HQP3_BRADI, I1HR99_BRADI, I1HRA3_BRADI, I1HSL4_BRADI, I1HTQ1_BRADI, I1HZ60_BRADI, I1I1S1_BRADI, I1I2X9_BRADI, I1IBV2_BRADI, I1IPF1_BRADI, I1ISG9_BRADI, I1ITZ9_BRADI, I1IW15_BRADI, I1IW89_BRADI, I1IZT3_BRADI
UDP-glucoronosyl and UDP-glucosyl transferase: LOC100837230, LOC100830171, LOC100824048, LOC100846636, LOC100828694, LOC100824556, A0A0Q3HGG3, A0A0Q3J6N3, A0A0Q3K6W3, LOC100829064, LOC100835297, LOC100830481, LOC100839745, A0A2K2CT95, LOC100841338, A0A2K2DC39, A0A2K2DFK1, I1GN53_BRADI, I1GP10_BRADI, I1GP14_BRADI, I1GR95_BRADI, I1GTF7_BRADI, I1GUC1_BRADI, I1GUC2_BRADI, I1GXN6_BRADI, I1GXP5_BRADI, I1GZI7_BRADI, I1H5A3_BRADI, I1H888_BRADI, I1HF38_BRADI, I1HLZ1_BRADI, I1HQP3_BRADI, I1HR99_BRADI, I1HSL4_BRADI, I1HZ60_BRADI, I1I1S1_BRADI, I1I2X9_BRADI, I1IBV2_BRADI, I1IPF1_BRADI, I1ISG9_BRADI, I1ITZ9_BRADI, I1IW15_BRADI, I1IW89_BRADI, I1IZT3_BRADI
UDP-glycosyltransferase family, conserved site: LOC100830171, LOC100846636, LOC100824556, A0A0Q3J6N3, A0A0Q3K6W3, LOC100829064, LOC100835297, LOC100830481, LOC100839745, A0A2K2CT95, LOC100841338, A0A2K2DC39, A0A2K2DFK1, I1GN53_BRADI, I1GP10_BRADI, I1GP14_BRADI, I1GR95_BRADI, I1GTF7_BRADI, I1GUC1_BRADI, I1GXN6_BRADI, I1GXP5_BRADI, I1GZI7_BRADI, I1H5A3_BRADI, I1H888_BRADI, I1HF38_BRADI, I1HLZ1_BRADI, I1HQP3_BRADI, I1HSL4_BRADI, I1I2X9_BRADI, I1IBV2_BRADI, I1IPF1_BRADI, I1ISG9_BRADI, I1ITZ9_BRADI, I1IW15_BRADI, I1IW89_BRADI, I1IZT3_BRADI
UDP-glycosyltransferase family, conserved site: LOC100830171, LOC100846636, LOC100824556, A0A0Q3J6N3, LOC100829064, LOC100839745, A0A2K2CT95, LOC100841338, A0A2K2DC39, A0A2K2DFK1, I1GN53_BRADI, I1GP10_BRADI, I1GP14_BRADI, I1GR95_BRADI, I1GUC1_BRADI, I1GXP5_BRADI, I1GZI7_BRADI, I1H888_BRADI, I1HF38_BRADI, I1HLZ1_BRADI, I1HQP3_BRADI, I1HSL4_BRADI, I1IBV2_BRADI, I1ISG9_BRADI, I1ITZ9_BRADI, I1IW15_BRADI, I1IW89_BRADI, I1IZT3_BRADI
UDP-glycosyltransferase family, conserved site: LOC100830171, LOC100846636, A0A0Q3J6N3, LOC100829064, LOC100841338, I1GN53_BRADI, I1GR95_BRADI, I1GXP5_BRADI, I1GZI7_BRADI, I1HF38_BRADI, I1HLZ1_BRADI, I1HSL4_BRADI, I1ISG9_BRADI, I1ITZ9_BRADI
Xenobiotic catabolic process, and Quercetin 3-O-glucosyltransferase activity: LOC100846636, A0A0Q3J6N3, LOC100829064, I1HF38_BRADI, I1HLZ1_BRADI
UDP-glycosyltransferase family, conserved site: LOC100830171, LOC100841338, I1GXP5_BRADI, I1HSL4_BRADI, I1ISG9_BRADI
UDP-glycosyltransferase family, conserved site: LOC100824556, LOC100839745, A0A2K2CT95, A0A2K2DC39, A0A2K2DFK1, I1GP10_BRADI, I1GP14_BRADI, I1GUC1_BRADI, I1H888_BRADI, I1HQP3_BRADI, I1IBV2_BRADI, I1IW15_BRADI, I1IW89_BRADI, I1IZT3_BRADI
Quercetin 3-O-glucosyltransferase activity, and UDP-glycosyltransferase family, conserved site: A0A2K2CT95, A0A2K2DC39, I1GP10_BRADI, I1IBV2_BRADI, I1IW15_BRADI
Mixed, incl. Glycosyl transferase 4-like domain, and Flavone and flavonol biosynthesis: A0A2K2DFK1, I1GP14_BRADI, I1GUC1_BRADI, I1H888_BRADI, I1IW89_BRADI, I1IZT3_BRADI
UDP-glycosyltransferase family, conserved site: A0A0Q3K6W3, LOC100835297, LOC100830481, I1GTF7_BRADI, I1IPF1_BRADI
5-3 exoribonuclease activity, and CID domain: A0A2K2CQ52, A0A2K2DG72, LOC100829173, I1HJU2_BRADI, I1INQ4_BRADI, I1IUT9_BRADI
UDP-glucoronosyl and UDP-glucosyl transferase: LOC100837230, LOC100824048, A0A0Q3HGG3, I1HR99_BRADI, I1I1S1_BRADI
Quercetin 3-O-glucosyltransferase activity, and Flavonoid biosynthesis: LOC100837846, I1GUC4_BRADI, I1HLA3_BRADI, I1HRA3_BRADI, I1HTQ1_BRADI
UDP-glycosyltransferase family, conserved site: LOC100839467, A0A2K2D9Q3, I1GTF8_BRADI, I1GZD7_BRADI, I1HDP5_BRADI, I1IW79_BRADI
Mixed, incl. Xenobiotic catabolic process, and Quercetin 3-O-glucosyltransferase activity: LOC106866541, A0A0Q3NE22, LOC100832117, I1H2H0_BRADI, I1HPH8_BRADI, I1HWH9_BRADI, I1IRW6_BRADI, I1IRW8_BRADI
Quercetin 3-O-glucosyltransferase activity, and UDP-glucoronosyl and UDP-glucosyl transferase: A0A0Q3IAU9, I1H2H4_BRADI, I1HDR1_BRADI, I1HL87_BRADI, I1HR97_BRADI
Cis-zeatin O-beta-D-glucosyltransferase activity: A0A0Q3JXI4, I1H186_BRADI, I1J0G4_BRADI, I1J0G5_BRADI, I1J0G6_BRADI
Xenobiotic catabolic process, and UDP-glycosyltransferase family, conserved site: A0A0Q3I3K7, A0A0Q3QNC9, I1GN48_BRADI, I1HPH6_BRADI, I1I187_BRADI, I1IRW7_BRADI
Pectinacetylesterase, and UDP-glycosyltransferase family, conserved site: LOC100821937, A0A0Q3R632, A0A2K2CN16, A0A2K2DUF3, I1GRY7_BRADI, I1H1E3_BRADI, I1HF05_BRADI, I1HMU2_BRADI, I1HPS9_BRADI, I1HZ74_BRADI, I1ICY3_BRADI
Pectinacetylesterase, and UDP-glycosyltransferase family, conserved site: LOC100821937, A0A0Q3R632, I1H1E3_BRADI, I1HPS9_BRADI, I1HZ74_BRADI, I1ICY3_BRADI
Pectinacetylesterase, and Zeatin biosynthesis: A0A2K2CN16, A0A2K2DUF3, I1GRY7_BRADI, I1HF05_BRADI, I1HMU2_BRADI
Mixed, incl. Quercetin 3-O-glucosyltransferase activity, and Chalcone synthase activity: LOC100838140, LOC100828123, LOC100839018, LOC100829181, LOC100834852, A0A0Q3JSJ3, LOC100840881, LOC100829126, A0A2K2CG47, I1GNF7_BRADI, I1GTV0_BRADI, I1GZP7_BRADI, I1GZT9_BRADI, I1H0N1_BRADI, I1HEB0_BRADI, I1HEK5_BRADI, I1HI68_BRADI, I1HLA2_BRADI, I1HSN7_BRADI, I1HYL1_BRADI, I1HYL5_BRADI, I1I185_BRADI, I1IAT0_BRADI, I1IAT1_BRADI, I1IAW3_BRADI, I1IF15_BRADI, I1IF16_BRADI, I1IMY2_BRADI, I1IPD7_BRADI, I1IPK2_BRADI, I1IQT1_BRADI, I1IQT5_BRADI, I1IUR8_BRADI, I1IW08_BRADI, I1IWT5_BRADI, I1IY53_BRADI
Chalcone synthase activity, and Quercetin 3-O-glucosyltransferase activity: LOC100838140, LOC100828123, LOC100839018, LOC100834852, LOC100840881, LOC100829126, A0A2K2CG47, I1GTV0_BRADI, I1GZP7_BRADI, I1GZT9_BRADI, I1H0N1_BRADI, I1I185_BRADI, I1IAT0_BRADI, I1IAT1_BRADI, I1IAW3_BRADI, I1IF15_BRADI, I1IPD7_BRADI, I1IQT1_BRADI, I1IQT5_BRADI, I1IY53_BRADI
Chalcone synthase activity, and Quercetin 3-O-glucosyltransferase activity: LOC100828123, LOC100840881, I1GZP7_BRADI, I1H0N1_BRADI, I1IAT1_BRADI, I1IF15_BRADI
Chalcone synthase activity, and Quercetin 3-O-glucosyltransferase activity: LOC100829126, I1GTV0_BRADI, I1I185_BRADI, I1IAT0_BRADI, I1IQT5_BRADI, I1IY53_BRADI
Mixed, incl. Phosphatidylinositol signaling system, and Porin, eukaryotic type: LOC100829181, I1GNF7_BRADI, I1HEB0_BRADI, I1HEK5_BRADI, I1HI68_BRADI, I1HLA2_BRADI, I1HSN7_BRADI, I1HYL1_BRADI, I1HYL5_BRADI, I1IPK2_BRADI, I1IWT5_BRADI
Mixed, incl. Porin, eukaryotic type, and Zeatin biosynthesis: I1HEB0_BRADI, I1HI68_BRADI, I1HSN7_BRADI, I1HYL1_BRADI, I1HYL5_BRADI, I1IPK2_BRADI
Phosphatidylinositol signaling system, and Zeatin biosynthesis: LOC100829181, I1GNF7_BRADI, I1HEK5_BRADI, I1HLA2_BRADI, I1IWT5_BRADI
Mixed, incl. Ded1/Dbp1, DEAD-box helicase domain, and NmrA-like domain: A0A0Q3PQE6, I1GLY9_BRADI, I1HEV5_BRADI, I1IB73_BRADI, I1IIU4_BRADI, I1ISL0_BRADI, I1ISY7_BRADI
Sialate O-acetylesterase domain, and Flavonol metabolic process: A0A0Q3JI81, A0A0Q3JZH3, A0A2K2D3M9, I1I841_BRADI, I1IWE3_BRADI, I1IXY9_BRADI
Mixed, incl. Protein of unknown function DUF3675, and Sulphate anion transporter, conserved site: I1GS42_BRADI, I1H5C1_BRADI, I1HEU8_BRADI, I1I4A1_BRADI, I1ILW8_BRADI, I1INU5_BRADI
Mixed, incl. POT family, and EXS family: LOC100821248, LOC100822523, LOC100844390, LOC100843830, LOC100825396, LOC100831716, I1GSK4_BRADI, I1GT01_BRADI, I1GT72_BRADI, I1HCN2_BRADI, I1HJG0_BRADI, I1HRU5_BRADI, I1HS40_BRADI, I1HS67_BRADI, I1I2U0_BRADI, I1IAY0_BRADI, I1IY89_BRADI, I1IYI6_BRADI
Mixed, incl. Eukaryotic aspartyl protease, and Carbohydrate:proton symporter activity: LOC100821248, LOC100843830, I1GSK4_BRADI, I1GT01_BRADI, I1IY89_BRADI
Mixed, incl. Fucosylation, and Starch binding domain: I1GT72_BRADI, I1HRU5_BRADI, I1HS67_BRADI, I1I2U0_BRADI, I1IYI6_BRADI
Ion transport by P-type ATPases, and CDC50/LEM3 family: A0A0Q3FEZ8, LOC112270564, LOC100820889, LOC100823144, LOC100839254, LOC100840411, A0A0Q3KQM4, LOC100833916, LOC100828295, LOC100846736, I1GMJ0_BRADI, I1GTF3_BRADI, I1GVW3_BRADI, I1GXX1_BRADI, I1GYL8_BRADI, I1H5M9_BRADI, I1H5X8_BRADI, I1H6T2_BRADI, I1H8F3_BRADI, I1HAF0_BRADI, I1HDD8_BRADI, I1HDP3_BRADI, I1HEI8_BRADI, I1HHA3_BRADI, I1HHA8_BRADI, I1HHC3_BRADI, I1HHC9_BRADI, I1HHD1_BRADI, I1HI36_BRADI, I1HJK8_BRADI, I1HN99_BRADI, I1HRA1_BRADI, I1HRA4_BRADI, I1HXS1_BRADI, I1I6R2_BRADI, I1I8Q1_BRADI, I1I8U7_BRADI, I1IGZ7_BRADI, I1IH01_BRADI, I1ILR7_BRADI, I1IRI4_BRADI, I1ISU6_BRADI, I1IUL9_BRADI, I1IWT2_BRADI, I1J192_BRADI, I1J1I1_BRADI, I1J352_BRADI
